# Lipoic acid metabolism - Azoarcus sp. DD4
KEGG pathway azr00785
Organism: Azoarcus sp. DD4 (Prokaryotes > Bacteria > Betaproteobacteria > Azoarcus)
Derived from the reference map by orthology, which does not show that the pathway is active here.
Class: Metabolism > Metabolism of cofactors and vitamins

Pyruvate oxidation, pyruvate => acetyl-CoA (module M00307, complete in this genome)
1. Pyruvate + Thiamin diphosphate => 2-(alpha-Hydroxyethyl)thiamine diphosphate. Pyruvate + Thiamin diphosphate <=> 2-(alpha-Hydroxyethyl)thiamine diphosphate + CO2 (R00014, EC 1.2.4.1). Catalysed by pyruvate dehydrogenase E1 component subunit alpha: pdhA (CJ010_08215); pyruvate dehydrogenase E1 component subunit beta: CJ010_08220; pyruvate dehydrogenase E1 component: aceE (CJ010_04215), aceE (CJ010_08585).
2. 2-(alpha-Hydroxyethyl)thiamine diphosphate + Enzyme N6-(lipoyl)lysine <=> [Dihydrolipoyllysine-residue acetyltransferase] S-acetyldihydrolipoyllysine + Thiamin diphosphate (R03270, EC 1.2.4.1). Catalysed by pyruvate dehydrogenase E1 component subunit alpha: pdhA; pyruvate dehydrogenase E1 component subunit beta: CJ010_08220; pyruvate dehydrogenase E1 component: aceE.
3. [Dihydrolipoyllysine-residue acetyltransferase] S-acetyldihydrolipoyllysine => Acetyl-CoA + Enzyme N6-(dihydrolipoyl)lysine. Acetyl-CoA + Enzyme N6-(dihydrolipoyl)lysine <=> CoA + [Dihydrolipoyllysine-residue acetyltransferase] S-acetyldihydrolipoyllysine (R02569, EC 2.3.1.12). Catalysed by pyruvate dehydrogenase E2 component (dihydrolipoyllysine-residue acetyltransferase): CJ010_04210, aceF (CJ010_08580), CJ010_08225.
- Alternative to steps 1-3: Pyruvate => Acetyl-CoA. Pyruvate + CoA + NAD+ <=> Acetyl-CoA + CO2 + NADH + H+ (R00209, EC 1.2.1.104). Catalysed by pyruvate dehydrogenase E1 component subunit alpha: pdhA; pyruvate dehydrogenase E1 component subunit beta: CJ010_08220; pyruvate dehydrogenase E1 component: aceE; dihydrolipoyl dehydrogenase: lpdA (CJ010_08575), lpdA (CJ010_09545); pyruvate dehydrogenase E2 component (dihydrolipoyllysine-residue acetyltransferase): CJ010_04210, aceF, CJ010_08225.
4. Enzyme N6-(dihydrolipoyl)lysine <=> Enzyme N6-(lipoyl)lysine. Enzyme N6-(dihydrolipoyl)lysine + NAD+ <=> Enzyme N6-(lipoyl)lysine + NADH + H+ (R07618, EC 1.8.1.4). Catalysed by dihydrolipoyl dehydrogenase: lpdA.

Lipoic acid biosynthesis, plants and bacteria, octanoyl-ACP => dihydrolipoyl-E2/H (module M00881, complete in this genome)
1. Octanoyl-[acp] => [Lipoyl-carrier protein E2]-N6-octanoyl-L-lysine. Octanoyl-[acp] + Lipoyl-carrier protein E2 <=> [Lipoyl-carrier protein E2]-N6-octanoyl-L-lysine + Acyl-carrier protein (R12427, EC 2.3.1.181). Catalysed by lipoyl(octanoyl) transferase: CJ010_01210.
2. [Lipoyl-carrier protein E2]-N6-octanoyl-L-lysine => Enzyme N6-(dihydrolipoyl)lysine. [Lipoyl-carrier protein E2]-N6-octanoyl-L-lysine + [Fe-S] cluster scaffold protein carrying a [4Fe-4S]2+ cluster + 2 S-Adenosyl-L-methionine + 2 Reduced [2Fe-2S] ferredoxin + 8 H+ <=> Enzyme N6-(dihydrolipoyl)lysine + [Fe-S] cluster scaffold protein + 2 Hydrogen sulfide + 4 Fe2+ + 2 L-Methionine + 2 5'-Deoxyadenosine + 2 Oxidized [2Fe-2S] ferredoxin (R12423, EC 2.8.1.8). Catalysed by lipoyl synthase: lipA (CJ010_01215).
3. From the substrate of step 1: Octanoyl-[acp] => [Glycine cleavage system H]-N6-octanoyl-L-lysine. Octanoyl-[acp] + Glycine cleavage system H <=> [Glycine cleavage system H]-N6-octanoyl-L-lysine + Acyl-carrier protein (R12428, EC 2.3.1.181). Catalysed by lipoyl(octanoyl) transferase: CJ010_01210.
4. [Glycine cleavage system H]-N6-octanoyl-L-lysine => Dihydrolipoylprotein. [Glycine cleavage system H]-N6-octanoyl-L-lysine + [Fe-S] cluster scaffold protein carrying a [4Fe-4S]2+ cluster + 2 S-Adenosyl-L-methionine + 2 Reduced [2Fe-2S] ferredoxin + 8 H+ <=> Dihydrolipoylprotein + [Fe-S] cluster scaffold protein + 2 Hydrogen sulfide + 4 Fe2+ + 2 L-Methionine + 2 5'-Deoxyadenosine + 2 Oxidized [2Fe-2S] ferredoxin (R12424, EC 2.8.1.8). Catalysed by lipoyl synthase: lipA.

Glycine cleavage system (module M00621, complete in this genome)
1. Glycine + Lipoylprotein <=> [Protein]-S8-aminomethyldihydrolipoyllysine + CO2 (R03425, EC 1.4.4.2). Catalysed by glycine cleavage system P protein (glycine dehydrogenase): gcvP (CJ010_07800).
2. [Protein]-S8-aminomethyldihydrolipoyllysine + Tetrahydrofolate <=> Dihydrolipoylprotein + 5,10-Methylenetetrahydrofolate + Ammonia (R04125, EC 2.1.2.10). Catalysed by glycine cleavage system T protein (aminomethyltransferase): gcvT (CJ010_07810).
3. Dihydrolipoylprotein <=> Lipoylprotein. Dihydrolipoylprotein + NAD+ <=> Lipoylprotein + NADH + H+ (R03815, EC 1.8.1.4). Catalysed by dihydrolipoyl dehydrogenase: lpdA.
4. From the substrate of step 2: Glycine + Tetrahydrofolate => Ammonia + 5,10-Methylenetetrahydrofolate. Glycine + Tetrahydrofolate + NAD+ <=> 5,10-Methylenetetrahydrofolate + Ammonia + CO2 + NADH + H+ (R01221, EC 1.4.1.27). Catalysed by glycine cleavage system P protein (glycine dehydrogenase): gcvP; dihydrolipoyl dehydrogenase: lpdA; glycine cleavage system T protein (aminomethyltransferase): gcvT; glycine cleavage system H protein: gcvH (CJ010_07805).

Further reactions
- 2-Oxoglutarate + Thiamin diphosphate => 3-Carboxy-1-hydroxypropyl-ThPP. 2-Oxoglutarate + Thiamin diphosphate <=> 3-Carboxy-1-hydroxypropyl-ThPP + CO2 (R00621, EC 1.2.4.2). Catalysed by 2-oxoglutarate dehydrogenase E1 component: CJ010_09535.
- 3-Carboxy-1-hydroxypropyl-ThPP + Enzyme N6-(lipoyl)lysine <=> [Dihydrolipoyllysine-residue succinyltransferase] S-succinyldihydrolipoyllysine + Thiamin diphosphate (R03316, EC 1.2.4.2). Catalysed by 2-oxoglutarate dehydrogenase E1 component: CJ010_09535.
- [Dihydrolipoyllysine-residue succinyltransferase] S-glutaryldihydrolipoyllysine => Enzyme N6-(dihydrolipoyl)lysine + Glutaryl-CoA. Glutaryl-CoA + Enzyme N6-(dihydrolipoyl)lysine <=> CoA + [Dihydrolipoyllysine-residue succinyltransferase] S-glutaryldihydrolipoyllysine (R02571, EC 2.3.1.61). Catalysed by 2-oxoglutarate dehydrogenase E2 component (dihydrolipoamide succinyltransferase): CJ010_09540.
- [Dihydrolipoyllysine-residue succinyltransferase] S-succinyldihydrolipoyllysine => Succinyl-CoA + Enzyme N6-(dihydrolipoyl)lysine. Succinyl-CoA + Enzyme N6-(dihydrolipoyl)lysine <=> CoA + [Dihydrolipoyllysine-residue succinyltransferase] S-succinyldihydrolipoyllysine (R02570, EC 2.3.1.61). Catalysed by 2-oxoglutarate dehydrogenase E2 component (dihydrolipoamide succinyltransferase): CJ010_09540.
- (R)-Lipoate => Lipoyl-AMP. ATP + (R)-Lipoate <=> Diphosphate + Lipoyl-AMP (R07770, EC 6.3.1.20). Catalysed by lipoate---protein ligase: CJ010_24350.
- Octanoic acid => [Lipoyl-carrier protein E2]-N6-octanoyl-L-lysine. ATP + Octanoic acid + Lipoyl-carrier protein E2 <=> [Lipoyl-carrier protein E2]-N6-octanoyl-L-lysine + AMP + Diphosphate (R12429, EC 6.3.1.20). Catalysed by lipoate---protein ligase: CJ010_24350.
- (R)-Lipoate => Lipoylprotein. ATP + (R)-Lipoate + Glycine cleavage system H <=> Lipoylprotein + AMP + Diphosphate (R12433, EC 6.3.1.20). Catalysed by lipoate---protein ligase: CJ010_24350.
- Dihydrolipoate => Dihydrolipoyl-AMP. ATP + Dihydrolipoate <=> Dihydrolipoyl-AMP + Diphosphate (R12434). Catalysed by lipoate---protein ligase: CJ010_24350.
- (R)-Lipoate => Enzyme N6-(lipoyl)lysine. ATP + (R)-Lipoate + Lipoyl-carrier protein E2 <=> Enzyme N6-(lipoyl)lysine + AMP + Diphosphate (R12449, EC 6.3.1.20). Catalysed by lipoate---protein ligase: CJ010_24350.

Modules complete in this genome
- Glycine cleavage system (M00621)
- Pyruvate oxidation, pyruvate => acetyl-CoA (M00307)
- Lipoic acid biosynthesis, plants and bacteria, octanoyl-ACP => dihydrolipoyl-E2/H (M00881)
